Organism: Brassica oleracea
Source: MapMan bin assignment (PLAZA 5.0)

Genes assigned to this bin (1):
- BolC9t59220H

MapMan bin: RNA processing > organelle machinery > RNA modification > C-to-U RNA editing > PPR-type RNA editing factor activities > RNA editing factor (RARE1)
Identifier: 16.11.3.3.4.54
Parent bin: RNA processing > organelle machinery > RNA modification > C-to-U RNA editing > PPR-type RNA editing factor activities
